Fluorobenzoate degradation - Vibrio sp. EJY3
KEGG pathway vej00364
Organism: Vibrio sp. EJY3 (Prokaryotes > Bacteria > other Gammaproteobacteria > Vibrio)
Genes are placed on KEGG's reference pathway by orthology. The organism may not use every step.
Class: Metabolism > Xenobiotics biodegradation and metabolism

Reactions:
2-Fluorobenzoate => 2-Fluorocyclohexadiene-cis,cis-1,2-diol-1-carboxylate. 2-Fluorobenzoate + NADH + H+ + Oxygen <=> 2-Fluorocyclohexadiene-cis,cis-1,2-diol-1-carboxylate + NAD+ (R08100, EC 1.14.12.10). Catalysed by benzoate/toluate 1,2-dioxygenase subunit alpha: VEJY3_17911; benzoate/toluate 1,2-dioxygenase subunit beta: VEJY3_17916; benzoate/toluate 1,2-dioxygenase reductase component: VEJY3_17921.
2-Fluorobenzoate => 6-Fluorocyclohexadiene-cis,cis-1,2-diol-1-carboxylate. 2-Fluorobenzoate + NADH + H+ + Oxygen <=> 6-Fluorocyclohexadiene-cis,cis-1,2-diol-1-carboxylate + NAD+ (R08101, EC 1.14.12.10). Catalysed by benzoate/toluate 1,2-dioxygenase subunit alpha: VEJY3_17911; benzoate/toluate 1,2-dioxygenase subunit beta: VEJY3_17916; benzoate/toluate 1,2-dioxygenase reductase component: VEJY3_17921.
3-Fluorocatechol => 2-Fluoro-cis,cis-muconate. 3-Fluorocatechol + Oxygen <=> 2-Fluoro-cis,cis-muconate (R08114, EC 1.13.11.1). Catalysed by catechol 1,2-dioxygenase: VEJY3_17906.
4-Fluorocatechol => 3-Fluoro-cis,cis-muconate. 4-Fluorocatechol + Oxygen <=> 3-Fluoro-cis,cis-muconate (R08115, EC 1.13.11.1). Catalysed by catechol 1,2-dioxygenase: VEJY3_17906.
3-Fluoro-cis,cis-muconate <=> 4-Fluoromuconolactone (R08116, EC 5.5.1.1). Catalysed by muconate cycloisomerase: VEJY3_17896.
3-Fluorobenzoate => 3-Fluorocyclohexadiene-cis,cis-1,2-diol-1-carboxylate. 3-Fluorobenzoate + NADH + Oxygen + H+ <=> 3-Fluorocyclohexadiene-cis,cis-1,2-diol-1-carboxylate + NAD+ (R08108, EC 1.14.12.10). Catalysed by benzoate/toluate 1,2-dioxygenase subunit alpha: VEJY3_17911; benzoate/toluate 1,2-dioxygenase subunit beta: VEJY3_17916; benzoate/toluate 1,2-dioxygenase reductase component: VEJY3_17921.
3-Fluorocyclohexadiene-cis,cis-1,2-diol-1-carboxylate => 3-Fluorocatechol. 3-Fluorocyclohexadiene-cis,cis-1,2-diol-1-carboxylate + NAD+ <=> 3-Fluorocatechol + NADH + CO2 + H+ (R08111, EC 1.3.1.25). Catalysed by dihydroxycyclohexadiene carboxylate dehydrogenase: benD (VEJY3_17926).
3-Fluorobenzoate => 5-Fluorocyclohexadiene-cis,cis-1,2-diol-1-carboxylate. 3-Fluorobenzoate + NADH + H+ + Oxygen <=> 5-Fluorocyclohexadiene-cis,cis-1,2-diol-1-carboxylate + NAD+ (R08109, EC 1.14.12.10). Catalysed by benzoate/toluate 1,2-dioxygenase subunit alpha: VEJY3_17911; benzoate/toluate 1,2-dioxygenase subunit beta: VEJY3_17916; benzoate/toluate 1,2-dioxygenase reductase component: VEJY3_17921.
5-Fluorocyclohexadiene-cis,cis-1,2-diol-1-carboxylate => 4-Fluorocatechol. 5-Fluorocyclohexadiene-cis,cis-1,2-diol-1-carboxylate + NAD+ <=> 4-Fluorocatechol + NADH + CO2 + H+ (R08112, EC 1.3.1.25). Catalysed by dihydroxycyclohexadiene carboxylate dehydrogenase: benD.
4-Fluorobenzoate => 4-Fluorocyclohexadiene-cis,cis-1,2-diol-1-carboxylate. 4-Fluorobenzoate + NADH + H+ + Oxygen <=> 4-Fluorocyclohexadiene-cis,cis-1,2-diol-1-carboxylate + NAD+ (R08110, EC 1.14.12.10). Catalysed by benzoate/toluate 1,2-dioxygenase subunit alpha: VEJY3_17911; benzoate/toluate 1,2-dioxygenase subunit beta: VEJY3_17916; benzoate/toluate 1,2-dioxygenase reductase component: VEJY3_17921.
4-Fluorocyclohexadiene-cis,cis-1,2-diol-1-carboxylate => 4-Fluorocatechol. 4-Fluorocyclohexadiene-cis,cis-1,2-diol-1-carboxylate + NAD+ <=> 4-Fluorocatechol + NADH + CO2 + H+ (R08113, EC 1.3.1.25). Catalysed by dihydroxycyclohexadiene carboxylate dehydrogenase: benD.
